EMBL GEMs Streptomyces clavuligerus F613 1: Methylglyoxal Metabolism
Organism: Streptomyces clavuligerus F613 1
4 reactions and 8 genes.
The model file names no subsystems; reactions are grouped by the subsystem or pathway that their identifiers have in BiGG, VMH, KEGG or MetaCyc, so a group may be only a fragment of its pathway.

- Dihydroxyacetone phosphate -> Methylglyoxal + Phosphate in the cytosol. Methylglyoxal synthase (EC 4.2.3.3), encoded by CRV15_RS03170 (can also be spontaneous).
- H+ + Methylglyoxal + NADPH -> Acetol + NADP+ in the cytosol. Aldose reductase (methylglyoxal) (EC 1.1.1.-), encoded by mgrA or CRV15_RS23755 or CRV15_RS03085.
- Reduced glutathione + Methylglyoxal -> (R)-S-Lactoylglutathione in the cytosol. Lactoylglutathione lyase (EC 4.4.1.5), encoded by CRV15_RS33770.
- H2O + (R)-S-Lactoylglutathione -> Reduced glutathione + H+ + D-Lactate in the cytosol. Hydroxyacylglutathione hydrolase (EC 3.1.2.6), encoded by CRV15_RS24545 or CRV15_RS23710 or CRV15_RS15675.

Genes: mgrA, CRV15_RS23755, CRV15_RS03085, CRV15_RS24545, CRV15_RS23710, CRV15_RS15675, CRV15_RS33770, CRV15_RS03170